Molybdopterin biosynthesis in Synechococcus elongatus PCC 6301

Class: Cofactor biosynthesis. Proteins placed by automatic annotation (unreviewed entries).

Member: molybdopterin molybdotransferase (EC 2.10.1.1). Genes: moeA (syc0267_c, A0A0H3K2U7)
  adenylyl-molybdopterin + molybdate = Mo-molybdopterin + AMP + H(+) [RHEA:35047]
Member: cyclic pyranopterin monophosphate synthase (EC 4.6.1.17). Genes: moaC (syc0268_d, A0A0H3K085)
  (8S)-3',8-cyclo-7,8-dihydroguanosine 5'-triphosphate = cyclic pyranopterin phosphate + diphosphate [RHEA:49580]
